Organism: Beggiatoa leptomitoformis D-402, genome GCF_001305575.3 (Gammaproteobacteria); 21 of 27 orthologous groups of one pathway present.

- FimT, Type IV pilus assembly protein FimT or FimU (COG4970): AL038_RS05335 (WP_062150071.1, 188 aa), AL038_RS16410 (WP_062154664.1, 182 aa)
- GspC, Type II secretion system/type IV pili GspC/PulC/PilP protein, contains PDZ domain (COG3031): AL038_RS16980 (WP_062154846.1, 308 aa)
- GspD, Type II/type III secretion systems/type IV pilus secretin GspD/PulD/PilQ/YscC/InvG/EscC/HrcC,GspD/ SctC family (COG1450): AL038_RS00095 (WP_101539141.1, 444 aa), AL038_RS09005 (WP_161575455.1, 696 aa), AL038_RS10440 (WP_236839370.1, 690 aa), AL038_RS13525 (WP_062153653.1, 538 aa), AL038_RS13755 (WP_062153726.1, 737 aa)
- GspE, Type II secretion system/type IV pilus assembly ATPase GspE/PulE/PilB (COG2804): AL038_RS05575 (WP_062150197.1, 572 aa), AL038_RS10125 (WP_062152443.1, 574 aa), AL038_RS13765 (WP_062153729.1, 486 aa), AL038_RS16545 (WP_236839415.1, 576 aa), AL038_RS16705 (WP_062154745.1, 495 aa)
- GspF, Type II secretion system/type IV pilus membrane platform protein GspF/PulF/PilC (COG1459): AL038_RS03730 (WP_062149228.1, 403 aa), AL038_RS08280 (WP_062151640.1, 402 aa), AL038_RS10130 (WP_062152445.1, 420 aa), AL038_RS13760 (WP_062153727.1, 399 aa), AL038_RS16060 (WP_062154534.1, 399 aa)
- GspL, Type II secretion system/type IV pilus alignment protein GspL/PulL/PilM (COG4972): AL038_RS09925 (WP_062152374.1, 361 aa)
- GspM, Type II secretion system/type IV pilus alignment protein GspM/PulM/PilN (COG3166): AL038_RS08850 (WP_062151918.1, 421 aa), AL038_RS09920 (WP_062152372.1, 214 aa)
- GspO, Type II secretion system/type IV prepilin peptidase GspO/PulO/PilD (COG1989): AL038_RS10135 (WP_062152447.1, 299 aa)
- GspO, Type II secretion system/type IV prepilin peptidase GspO/PulO/PilD (COG2165): AL038_RS00570 (WP_083991374.1, 150 aa), AL038_RS00685 (WP_062147536.1, 216 aa), AL038_RS01275 (WP_236839436.1, 142 aa), AL038_RS03690 (WP_062149207.1, 143 aa), AL038_RS05150 (WP_145917059.1, 235 aa), AL038_RS05155 (WP_062149974.1, 207 aa), AL038_RS08395 (WP_062151693.1, 156 aa), AL038_RS09760 (WP_062152315.1, 137 aa), AL038_RS14385 (WP_062153950.1, 205 aa)
- ComE, Type II secretion system/DNA uptake membrane channel ComE/HofQ (COG4796): AL038_RS09905 (WP_062152366.1, 699 aa)
- PulJ, Type II secretion system protein PulJ/XcpW (COG4795): AL038_RS10775 (WP_062152687.1, 219 aa), AL038_RS15445 (WP_062154318.1, 232 aa)
- PilO, Type II secretion system/type IV pilus alignment protein PilO (COG3167): AL038_RS09915 (WP_083991489.1, 213 aa)
- FimV, Type IV pilus assembly protein FimV (COG3170): AL038_RS06170 (WP_062150492.1, 1233 aa)
- PilA, Type IV pilus major pilin PilA (COG4969): AL038_RS02125 (WP_062148320.1, 728 aa), AL038_RS04700 (WP_062149718.1, 144 aa)
- PilE, Type IV pilus minor pilin/pseudopilin PilE (COG4968): AL038_RS16385 (WP_062154654.1, 165 aa), AL038_RS18740 (WP_062149501.1, 134 aa)
- PilF, Type IV pilus assembly pilotin PilF, contains TPR repeats (COG3063): AL038_RS01545 (WP_083991388.1, 969 aa), AL038_RS07110 (WP_062151003.1, 604 aa), AL038_RS08145 (WP_066246110.1, 261 aa), AL038_RS13595 (WP_062153681.1, 1603 aa)
- PilJ, PilJ domain of type IV pilus chemoreceptor PilJ (COG6004): AL038_RS00540 (WP_062147454.1, 550 aa), AL038_RS05035 (WP_062149911.1, 836 aa), AL038_RS06595 (WP_161575443.1, 712 aa), AL038_RS12670 (WP_062153347.1, 715 aa)
- PilT, Type IV pilus retraction ATPase PilT/PilU (COG2805): AL038_RS03490 (WP_062149101.1, 344 aa)
- PilV, Type IV pilus minor pilin/pseudopilin PilV (COG4967): AL038_RS16405 (WP_062154662.1, 158 aa)
- PilW, Type IV pilus minor pilin/pseudopilin PilW (COG4966): AL038_RS16400 (WP_161575473.1, 380 aa)
- PilY1, Type IV pilus tip-associated adhesin PilY1 (COG3419): AL038_RS16390 (WP_083991559.1, 2073 aa)
Not found in this genome: EpsS (COG6003), GspN (COG6001), GspS (COG6002), PilX (COG4726), PilX2 (COG6006), PilY2 (COG6005)

Pathway or system: Type II secretion/Type IV pili.
